MapMan bin: Cell cycle organisation > mitosis and meiosis > meiotic recombination > meiotic crossover > RTR Holliday junction dissolution complex > topoisomerase component TOP3-alpha
Species: Lupinus albus
Database: MapMan bin assignment (PLAZA 5.0)
Identifier: 13.3.5.5.3.2
Parent bin: Cell cycle organisation > mitosis and meiosis > meiotic recombination > meiotic crossover > RTR Holliday junction dissolution complex

Genes assigned to this bin (1):
- Lalb_Chr11g0068591
